Organism: Amborella trichopoda
Source: MapMan bin assignment (PLAZA 5.0)

Subunit alpha (1):
ATR0317G001

Subunit beta (1):
ATR0049G084

Subunit gamma (1):
ATR0730G232

Subunit delta (1):
ATR0582G154

Subunit epsilon (1):
ATR0824G281

Subunit zeta (4):
ATR0665G222, ATR0564G541, ATR0665G149, ATR0564G545

Subunit eta (1):
ATR0661G304

Subunit theta (1):
ATR0697G160

MapMan bin: Cytoskeleton organisation > actin and tubulin folding > CCT chaperonin folding complex
Identifier: 20.3.1
Parent bin: Cytoskeleton organisation > actin and tubulin folding
Child terms with annotated genes: Cytoskeleton organisation > actin and tubulin folding > CCT chaperonin folding complex > subunit alpha (CCT1) (1); Cytoskeleton organisation > actin and tubulin folding > CCT chaperonin folding complex > subunit beta (CCT2) (1); Cytoskeleton organisation > actin and tubulin folding > CCT chaperonin folding complex > subunit gamma (CCT3) (1); Cytoskeleton organisation > actin and tubulin folding > CCT chaperonin folding complex > subunit delta (CCT4) (1); Cytoskeleton organisation > actin and tubulin folding > CCT chaperonin folding complex > subunit epsilon (CCT5) (1); Cytoskeleton organisation > actin and tubulin folding > CCT chaperonin folding complex > subunit zeta (CCT6) (4); Cytoskeleton organisation > actin and tubulin folding > CCT chaperonin folding complex > subunit eta (CCT7) (1); Cytoskeleton organisation > actin and tubulin folding > CCT chaperonin folding complex > subunit theta (CCT8) (1)
